One subsystem of EMBL GEMs Caulobacter segnis ATCC 21756, a genome-scale metabolic model of Caulobacter segnis ATCC 21756: 19 reactions and 24 genes.
The model file names no subsystems; reactions are grouped by the subsystem or pathway that their identifiers have in BiGG, VMH, KEGG or MetaCyc, so a group may be only a fragment of its pathway.

1. 3-deoxy-D-arabino-heptulosonate 7-phosphate synthetase, EC 2.5.1.54
   D-Erythrose 4-phosphate + H2O + Phosphoenolpyruvate => 2-Dehydro-3-deoxy-D-arabino-heptonate 7-phosphate + Phosphate  (cytosol)
   Genes: B7G68_RS02915 [WP_013077751_1] or B7G68_RS15110 [WP_013080043_1]

2. 3-dehydroquinate synthase, EC 4.2.3.4
   2-Dehydro-3-deoxy-D-arabino-heptonate 7-phosphate => 3-Dehydroquinate + Phosphate  (cytosol)
   Genes: aroB [WP_013080576_1]

3. 3-dehydroquinate dehydratase, irreversible, EC 4.2.1.10
   3-Dehydroquinate => 3-Dehydroshikimate + H2O  (cytosol)
   Genes: B7G68_RS11125 [WP_013079291_1]

4. Shikimate dehydrogenase, EC 1.1.1.282
   3-Dehydroshikimate + H+ + Nicotinamide adenine dinucleotide phosphate - reduced <=> Nicotinamide adenine dinucleotide phosphate + Shikimate  (cytosol)
   Genes: WP_041538783.1

5. Shikimate kinase, EC 2.7.1.71
   ATP + Shikimate => ADP + H+ + Shikimate 5-phosphate  (cytosol)
   Genes: B7G68_RS17920 [WP_013080575_1]

6. 3-phosphoshikimate 1-carboxyvinyltransferase, EC 2.5.1.19
   Phosphoenolpyruvate + Shikimate 5-phosphate <=> 5-O-(1-Carboxyvinyl)-3-phosphoshikimate + Phosphate  (cytosol)
   Genes: aroA [WP_013081129_1]

7. Chorismate synthase, EC 4.2.3.5
   5-O-(1-Carboxyvinyl)-3-phosphoshikimate => Chorismate + Phosphate  (cytosol)
   Genes: aroC [WP_013077977_1]

8. Anthranilate synthase, EC 4.1.3.27
   Chorismate + L-Glutamine => Anthranilate + L-Glutamate + H+ + Pyruvate  (cytosol)
   Genes: B7G68_RS11190 [WP_013079303_1] or (trpE [WP_013079301_1] and B7G68_RS11190 [WP_013079303_1])

9. Anthranilate phosphoribosyltransferase, EC 2.4.2.18
   Anthranilate + 5-Phospho-alpha-D-ribose 1-diphosphate => Diphosphate + N-(5-Phospho-D-ribosyl)anthranilate  (cytosol)
   Genes: B7G68_RS11190 [WP_013079303_1] or trpD [WP_013079304_1]

10. Phosphoribosylanthranilate isomerase (irreversible), EC 5.3.1.24
   N-(5-Phospho-D-ribosyl)anthranilate => 1-(2-Carboxyphenylamino)-1-deoxy-D-ribulose 5-phosphate  (cytosol)
   Genes: B7G68_RS00725 [WP_013077341_1]

11. Indole-3-glycerol-phosphate synthase, EC 4.1.1.48
   1-(2-Carboxyphenylamino)-1-deoxy-D-ribulose 5-phosphate + H+ => C'-(3-Indolyl)-glycerol 3-phosphate + CO2 + H2O  (cytosol)
   Genes: trpC [WP_013079305_1]

12. Tryptophan synthase (indoleglycerol phosphate), EC 4.2.1.20
   C'-(3-Indolyl)-glycerol 3-phosphate + L-Serine => Glyceraldehyde 3-phosphate + H2O + L-Tryptophan  (cytosol)
   Genes: trpB [WP_013077342_1] and trpA [WP_013077343_1]

13. Tryptophan synthase (indoleglycerol phosphate), EC 4.2.1.20
   C'-(3-Indolyl)-glycerol 3-phosphate => Glyceraldehyde 3-phosphate + Indole  (cytosol)
   Genes: trpA [WP_013077343_1]

14. Tryptophan synthase (indole), EC 4.2.1.20
   Indole + L-Serine => H2O + L-Tryptophan  (cytosol)
   Genes: trpB [WP_013077342_1]

15. Phenylalanine transaminase, EC 2.6.1.9
   2-Oxoglutarate + L-Phenylalanine <=> L-Glutamate + Phenylpyruvate  (cytosol)
   Genes: B7G68_RS02900 [WP_013077749_1] or WP_013078014.1 or hisC [WP_013078323_1] or B7G68_RS07485 [WP_013078616_1] or B7G68_RS14390 [WP_013079910_1] or hisC [WP_013079973_1] or B7G68_RS18570 [WP_013080695_1]

16. Tyrosine transaminase, EC 2.6.1.1, 2.6.1.5, 2.6.1.57
   2-Oxoglutarate + L-Tyrosine <=> 3-(4-Hydroxyphenyl)pyruvate + L-Glutamate  (cytosol)
   Genes: hisC [WP_013078323_1] or B7G68_RS07485 [WP_013078616_1] or B7G68_RS14390 [WP_013079910_1] or hisC [WP_013079973_1] or B7G68_RS18570 [WP_013080695_1]

17. Chorismate mutase, EC 5.4.99.5
   Chorismate => Prephenate  (cytosol)
   Genes: B7G68_RS14715 [WP_013079972_1]

18. Prephenate dehydrogenase, EC 1.3.1.12
   Nicotinamide adenine dinucleotide + Prephenate => 3-(4-Hydroxyphenyl)pyruvate + CO2 + Nicotinamide adenine dinucleotide - reduced  (cytosol)
   Genes: B7G68_RS14725 [WP_013079974_1] or aroA [WP_013081129_1]

19. Prephenate dehydratase, EC 4.2.1.91
   H+ + Prephenate => CO2 + H2O + Phenylpyruvate  (cytosol)
   Genes: B7G68_RS14715 [WP_013079972_1] or B7G68_RS17560 [WP_013080505_1]

Subsystem: Tyrosine, Tryptophan, and Phenylalanine Metabolism